Transcriptional regulation by RUNX2

Organism: Gallus gallus
Source: Reactome R-GGA-8878166

Inferred computationally, by protein orthology, from the curated human pathway; names of forms and residue numbers follow that pathway's proteins.

Evidence (PubMed): 16000302, 22422618, 26967290, 10911365, 26404249, 21931630, 18625716, 19020999, 15107406, 12434156, 10572046, 7891679, 22189971, 9182762, 22189423, 23389849, 23403054, 17142326, 12434152, 19179305, 9794229, 15030764, 21913213, 11857736, 15703179, 10215629, 26060017, 24479521, 11230154, 12000792, 10816326, 11545733, 18438928, 27272193, 24924170, 18767962, 27317874, 25592647, 16115867

Parent pathway: Generic Transcription Pathway
Sub-pathways:
- Regulation of RUNX2 expression and activity
- RUNX2 regulates bone development

Steps (the source gives no order):

Step 1. PPM1D dephosphorylates RUNX2
Inputs: p-S432-RUNX2:CBFB + H2O
Outputs: RUNX2:CBFB + PPi
Compartment: nucleoplasm
Catalysed by: PPM1D, protein serine/threonine kinase activity (EC 2.7.11.-)
Where:
  p-S432-RUNX2:CBFB = complex of phospho-RUNX2, CBFB
  phospho-RUNX2: with O-phospho-L-serine at 432
  RUNX2:CBFB = complex of CBFB, RUNX2
Evidence (PubMed): 22544321, 22065775

Step 2. RUNX2 binds SOX9
Inputs: SOX9 + RUNX2
Outputs: RUNX2:SOX9
Compartment: nucleoplasm
Where:
  RUNX2:SOX9 = complex of SOX9, RUNX2
Evidence (PubMed): 17142326

Genes (sub-pathways included) (40): ADRM1, AR, CBFB, CUL1, LOC121108244, PPM1D, PSMA1, PSMA2, PSMA5, PSMA6, PSMA7, PSMB1, PSMB4, PSMC1, PSMC3, PSMC5, PSMC6, PSMD1, PSMD11, PSMD12, PSMD13, PSMD14, PSMD2, PSMD3, PSMD6, PSMD7, PSMD8, RBM14, RBX1, RCJMB04_2j13, RCJMB04_6b22, RPS27A, RUNX2, SKP2, SMAD1, SMAD4, SOX9, STUB1, UBA52, cpsmb7